Clusters of the STRING functional association network
Organism: Strongylocentrotus purpuratus
Each line gives the genes, then the name.

W4XBA9_STRPU, W4XJ64_STRPU, W4YLD8_STRPU, W4ZB42_STRPU, W4ZFW9_STRPU -> Uncharacterized
W4XY18_STRPU, W4Y2K9_STRPU, W4YLP7_STRPU, W4YLP8_STRPU, W4Z4L5_STRPU -> NIK/NF-kappaB signaling, and Caspase recruitment domain
W4XBI5_STRPU, W4XET5_STRPU, W4XEU2_STRPU, W4XJ56_STRPU, W4XLX4_STRPU, W4XPA9_STRPU, W4XQR6_STRPU, W4XSF1_STRPU, W4XU58_STRPU, W4XVE1_STRPU, W4XW46_STRPU, W4XYS4_STRPU, W4Y0C0_STRPU, W4Y0W2_STRPU, W4Y2G2_STRPU, W4Y5Q2_STRPU, W4Y614_STRPU, W4Y7S1_STRPU, W4YA50_STRPU, W4YFE2_STRPU, W4YFU9_STRPU, W4YK72_STRPU, W4YNG0_STRPU, W4YQ87_STRPU, W4YR09_STRPU, W4YRI8_STRPU, W4YRT8_STRPU, W4YRX8_STRPU, W4YUR5_STRPU, W4YWF4_STRPU, W4YWW3_STRPU, W4YXL1_STRPU, W4Z141_STRPU, W4Z637_STRPU, W4Z9P0_STRPU, W4ZHT9_STRPU, W4ZKK9_STRPU -> Uncharacterised MFS-type transporter YbfB, and Major Facilitator Superfamily
W4XBI5_STRPU, W4XET5_STRPU, W4XEU2_STRPU, W4XJ56_STRPU, W4XLX4_STRPU, W4XPA9_STRPU, W4XQR6_STRPU, W4XSF1_STRPU, W4XU58_STRPU, W4XVE1_STRPU, W4XW46_STRPU, W4XYS4_STRPU, W4Y0C0_STRPU, W4Y5Q2_STRPU, W4Y614_STRPU, W4Y7S1_STRPU, W4YA50_STRPU, W4YFE2_STRPU, W4YFU9_STRPU, W4YK72_STRPU, W4YQ87_STRPU, W4YR09_STRPU, W4YRI8_STRPU, W4YRT8_STRPU, W4YRX8_STRPU, W4YUR5_STRPU, W4YWW3_STRPU, W4Z141_STRPU, W4Z637_STRPU, W4Z9P0_STRPU, W4ZHT9_STRPU, W4ZKK9_STRPU -> Mixed, incl. Uncharacterised MFS-type transporter YbfB, and Monocarboxylic acid transmembrane transporter activity
W4XET5_STRPU, W4XEU2_STRPU, W4XLX4_STRPU, W4XPA9_STRPU, W4XQR6_STRPU, W4XSF1_STRPU, W4XU58_STRPU, W4XW46_STRPU, W4XYS4_STRPU, W4Y0C0_STRPU, W4Y5Q2_STRPU, W4Y614_STRPU, W4Y7S1_STRPU, W4YA50_STRPU, W4YK72_STRPU, W4YQ87_STRPU, W4YR09_STRPU, W4YRI8_STRPU, W4YRT8_STRPU, W4YRX8_STRPU, W4YUR5_STRPU, W4YWW3_STRPU, W4Z637_STRPU, W4Z9P0_STRPU, W4ZHT9_STRPU, W4ZKK9_STRPU -> Uncharacterised MFS-type transporter YbfB, and Major Facilitator Superfamily
W4XET5_STRPU, W4XEU2_STRPU, W4XLX4_STRPU, W4XQR6_STRPU, W4XSF1_STRPU, W4XU58_STRPU, W4XYS4_STRPU, W4Y0C0_STRPU, W4Y5Q2_STRPU, W4Y614_STRPU, W4Y7S1_STRPU, W4YA50_STRPU, W4YK72_STRPU, W4YQ87_STRPU, W4YRX8_STRPU, W4YUR5_STRPU, W4YWW3_STRPU, W4Z637_STRPU, W4Z9P0_STRPU, W4ZKK9_STRPU -> Uncharacterised MFS-type transporter YbfB, and Major Facilitator Superfamily
W4XQR6_STRPU, W4XSF1_STRPU, W4XYS4_STRPU, W4Y0C0_STRPU, W4Y5Q2_STRPU, W4YA50_STRPU, W4YK72_STRPU, W4YQ87_STRPU, W4YRX8_STRPU, W4YWW3_STRPU, W4Z9P0_STRPU -> Uncharacterised MFS-type transporter YbfB, and Major Facilitator Superfamily
W4XYS4_STRPU, W4YK72_STRPU, W4YRX8_STRPU, W4YWW3_STRPU, W4Z9P0_STRPU -> Uncharacterised MFS-type transporter YbfB, and Major Facilitator Superfamily
W4XEU2_STRPU, W4XLX4_STRPU, W4Y614_STRPU, W4Y7S1_STRPU, W4Z637_STRPU -> Uncharacterised MFS-type transporter YbfB, and Monocarboxylic acid transmembrane transporter activity
W4XPA9_STRPU, W4XW46_STRPU, W4YR09_STRPU, W4YRI8_STRPU, W4YRT8_STRPU, W4ZHT9_STRPU -> MFS_1 like family, and Major Facilitator Superfamily
W4X9I4_STRPU, W4X9W9_STRPU, W4XAH8_STRPU, W4XNI3_STRPU, W4XNY1_STRPU, W4XRZ3_STRPU, W4XWW3_STRPU, W4XWW5_STRPU, W4Y243_STRPU, W4Y283_STRPU, W4Y284_STRPU, W4Y4L3_STRPU, W4Y5V5_STRPU, W4Y9D0_STRPU, W4YKT4_STRPU, W4YLH7_STRPU, W4YLH8_STRPU, W4YNB8_STRPU, W4YSE1_STRPU, W4YSN2_STRPU, W4YST6_STRPU, W4YST7_STRPU, W4YST8_STRPU, W4YST9_STRPU, W4YUX0_STRPU, W4YZU0_STRPU, W4Z2G0_STRPU, W4Z2G9_STRPU, W4Z310_STRPU, W4Z311_STRPU, W4Z4S2_STRPU, W4Z535_STRPU, W4ZB13_STRPU, W4ZBJ0_STRPU, W4ZF06_STRPU, W4ZKX4_STRPU -> Sulfation
W4X9I4_STRPU, W4X9W9_STRPU, W4XAH8_STRPU, W4XNI3_STRPU, W4XNY1_STRPU, W4XWW3_STRPU, W4XWW5_STRPU, W4Y283_STRPU, W4Y284_STRPU, W4Y4L3_STRPU, W4Y5V5_STRPU, W4Y9D0_STRPU, W4YKT4_STRPU, W4YLH7_STRPU, W4YLH8_STRPU, W4YNB8_STRPU, W4YSE1_STRPU, W4YSN2_STRPU, W4YST6_STRPU, W4YST8_STRPU, W4YUX0_STRPU, W4YZU0_STRPU, W4Z2G0_STRPU, W4Z2G9_STRPU, W4Z310_STRPU, W4Z311_STRPU, W4Z4S2_STRPU, W4Z535_STRPU, W4ZBJ0_STRPU, W4ZF06_STRPU, W4ZKX4_STRPU -> Sulfation
W4X9I4_STRPU, W4X9W9_STRPU, W4XAH8_STRPU, W4XNI3_STRPU, W4XNY1_STRPU, W4XWW5_STRPU, W4Y283_STRPU, W4Y284_STRPU, W4Y4L3_STRPU, W4Y5V5_STRPU, W4YKT4_STRPU, W4YLH7_STRPU, W4YLH8_STRPU, W4YNB8_STRPU, W4YSN2_STRPU, W4YST6_STRPU, W4YST8_STRPU, W4YUX0_STRPU, W4YZU0_STRPU, W4Z2G0_STRPU, W4Z310_STRPU, W4Z4S2_STRPU, W4Z535_STRPU, W4ZBJ0_STRPU, W4ZF06_STRPU, W4ZKX4_STRPU -> Sulfation
W4X9I4_STRPU, W4X9W9_STRPU, W4XAH8_STRPU, W4XNI3_STRPU, W4XNY1_STRPU, W4XWW5_STRPU, W4Y283_STRPU, W4Y284_STRPU, W4Y4L3_STRPU, W4YKT4_STRPU, W4YLH7_STRPU, W4YLH8_STRPU, W4YNB8_STRPU, W4YSN2_STRPU, W4YST6_STRPU, W4YST8_STRPU, W4YZU0_STRPU, W4Z310_STRPU, W4Z4S2_STRPU, W4Z535_STRPU, W4ZKX4_STRPU -> Sulfation
W4X9I4_STRPU, W4X9W9_STRPU, W4XNI3_STRPU, W4XNY1_STRPU, W4XWW5_STRPU, W4Y283_STRPU, W4Y284_STRPU, W4Y4L3_STRPU, W4YKT4_STRPU, W4YLH7_STRPU, W4YNB8_STRPU, W4YST6_STRPU, W4YST8_STRPU, W4Z310_STRPU, W4Z4S2_STRPU, W4ZKX4_STRPU -> Sulfation
W4Y284_STRPU, W4YLH7_STRPU, W4YST8_STRPU, W4Z4S2_STRPU, W4ZKX4_STRPU -> Sulfation
W4X9I4_STRPU, W4XNY1_STRPU, W4XWW5_STRPU, W4Y283_STRPU, W4Y4L3_STRPU -> Sulfation
UBIQP_STRPU, W4XA46_STRPU, W4XBJ4_STRPU, W4XEB6_STRPU, W4XEZ5_STRPU, W4XKG5_STRPU, W4XMJ9_STRPU, W4XMK0_STRPU, W4XQA8_STRPU, W4XS05_STRPU, W4XTQ2_STRPU, W4XVR4_STRPU, W4XXQ4_STRPU, W4XYU9_STRPU, W4Y1C7_STRPU, W4Y1E1_STRPU, W4Y4E1_STRPU, W4Y4M0_STRPU, W4Y4U0_STRPU, W4Y8Y9_STRPU, W4YB01_STRPU, W4YEG4_STRPU, W4YIA4_STRPU, W4YKM7_STRPU, W4YL39_STRPU, W4YM44_STRPU, W4YMK2_STRPU, W4YS13_STRPU, W4YS86_STRPU, W4YSR5_STRPU, W4YTZ0_STRPU, W4YUP5_STRPU, W4Z2B6_STRPU, W4Z3F1_STRPU, W4Z653_STRPU, W4ZBE3_STRPU, W4ZBM3_STRPU, W4ZDI5_STRPU, W4ZEE2_STRPU -> Ubiquitin conjugating enzyme activity, and Ubiquitin activating enzyme activity
W4XAH8_STRPU, W4YLH8_STRPU, W4YSN2_STRPU, W4YZU0_STRPU, W4Z535_STRPU -> Sulfation
UBIQP_STRPU, W4XA46_STRPU, W4XBJ4_STRPU, W4XKG5_STRPU, W4XMJ9_STRPU, W4XMK0_STRPU, W4XQA8_STRPU, W4XS05_STRPU, W4XTQ2_STRPU, W4XVR4_STRPU, W4XXQ4_STRPU, W4Y4E1_STRPU, W4Y8Y9_STRPU, W4YB01_STRPU, W4YEG4_STRPU, W4YKM7_STRPU, W4YL39_STRPU, W4YM44_STRPU, W4YMK2_STRPU, W4YS13_STRPU, W4YUP5_STRPU, W4Z2B6_STRPU, W4Z3F1_STRPU, W4Z653_STRPU, W4ZBE3_STRPU, W4ZDI5_STRPU, W4ZEE2_STRPU -> Ubiquitin conjugating enzyme activity, and Ubiquitin activating enzyme activity
UBIQP_STRPU, W4XA46_STRPU, W4XBJ4_STRPU, W4XMJ9_STRPU, W4XMK0_STRPU, W4XQA8_STRPU, W4XS05_STRPU, W4XTQ2_STRPU, W4XVR4_STRPU, W4XXQ4_STRPU, W4YB01_STRPU, W4YEG4_STRPU, W4YKM7_STRPU, W4YL39_STRPU, W4YM44_STRPU, W4YMK2_STRPU, W4YS13_STRPU, W4YUP5_STRPU, W4Z2B6_STRPU, W4Z3F1_STRPU, W4Z653_STRPU, W4ZBE3_STRPU -> Ubiquitin conjugating enzyme activity, and Ubiquitin activating enzyme activity
W4XA38_STRPU, W4XA41_STRPU, W4XCA6_STRPU, W4XEY4_STRPU, W4XFA4_STRPU, W4XG67_STRPU, W4XGD2_STRPU, W4XH66_STRPU, W4XJ97_STRPU, W4XJ98_STRPU, W4XJT8_STRPU, W4XK44_STRPU, W4XK68_STRPU, W4XMC3_STRPU, W4XPZ7_STRPU, W4XST4_STRPU, W4XT72_STRPU, W4XXZ2_STRPU, W4XY60_STRPU, W4XYP9_STRPU, W4Y1S5_STRPU, W4Y1T3_STRPU, W4Y2F4_STRPU, W4Y3H7_STRPU, W4Y6Q8_STRPU, W4Y6Y2_STRPU, W4Y8A8_STRPU, W4Y8S0_STRPU, W4Y9N7_STRPU, W4YAX1_STRPU, W4YCZ9_STRPU, W4YD46_STRPU, W4YF15_STRPU, W4YFY9_STRPU, W4YGY6_STRPU, W4YLC8_STRPU, W4YLW7_STRPU, W4YLZ6_STRPU, W4YN46_STRPU, W4YP33_STRPU, W4YPK3_STRPU, W4YQP9_STRPU, W4YV41_STRPU, W4YWE6_STRPU, W4YX21_STRPU, W4YX25_STRPU, W4Z005_STRPU, W4Z408_STRPU, W4Z5N4_STRPU, W4Z5X6_STRPU, W4Z6N7_STRPU, W4Z7W7_STRPU, W4Z8R9_STRPU, W4ZB43_STRPU, W4ZBJ7_STRPU, W4ZBN3_STRPU, W4ZDP7_STRPU, W4ZJ99_STRPU, W4ZJB7_STRPU, W4ZKP1_STRPU -> DDE transposase sub-family
W4XA38_STRPU, W4XA41_STRPU, W4XCA6_STRPU, W4XEY4_STRPU, W4XFA4_STRPU, W4XG67_STRPU, W4XGD2_STRPU, W4XH66_STRPU, W4XJ97_STRPU, W4XJ98_STRPU, W4XK44_STRPU, W4XK68_STRPU, W4XPZ7_STRPU, W4XST4_STRPU, W4XT72_STRPU, W4XY60_STRPU, W4XYP9_STRPU, W4Y1S5_STRPU, W4Y1T3_STRPU, W4Y2F4_STRPU, W4Y3H7_STRPU, W4Y6Q8_STRPU, W4Y6Y2_STRPU, W4Y8A8_STRPU, W4Y8S0_STRPU, W4Y9N7_STRPU, W4YAX1_STRPU, W4YCZ9_STRPU, W4YD46_STRPU, W4YF15_STRPU, W4YFY9_STRPU, W4YGY6_STRPU, W4YLC8_STRPU, W4YLZ6_STRPU, W4YN46_STRPU, W4YP33_STRPU, W4YPK3_STRPU, W4YQP9_STRPU, W4YV41_STRPU, W4YWE6_STRPU, W4YX25_STRPU, W4Z005_STRPU, W4Z408_STRPU, W4Z5N4_STRPU, W4Z5X6_STRPU, W4Z6N7_STRPU, W4Z7W7_STRPU, W4Z8R9_STRPU, W4ZB43_STRPU, W4ZBJ7_STRPU, W4ZBN3_STRPU, W4ZDP7_STRPU, W4ZJ99_STRPU, W4ZJB7_STRPU -> DDE transposase sub-family
W4XA38_STRPU, W4XA41_STRPU, W4XCA6_STRPU, W4XFA4_STRPU, W4XG67_STRPU, W4XGD2_STRPU, W4XH66_STRPU, W4XJ98_STRPU, W4XK44_STRPU, W4XK68_STRPU, W4XPZ7_STRPU, W4XT72_STRPU, W4Y1T3_STRPU, W4Y3H7_STRPU, W4Y6Q8_STRPU, W4Y6Y2_STRPU, W4Y8A8_STRPU, W4Y8S0_STRPU, W4Y9N7_STRPU, W4YAX1_STRPU, W4YCZ9_STRPU, W4YD46_STRPU, W4YF15_STRPU, W4YFY9_STRPU, W4YGY6_STRPU, W4YLC8_STRPU, W4YLZ6_STRPU, W4YN46_STRPU, W4YPK3_STRPU, W4YQP9_STRPU, W4YV41_STRPU, W4YWE6_STRPU, W4YX25_STRPU, W4Z005_STRPU, W4Z408_STRPU, W4Z5N4_STRPU, W4Z5X6_STRPU, W4Z6N7_STRPU, W4Z7W7_STRPU, W4Z8R9_STRPU, W4ZBJ7_STRPU, W4ZBN3_STRPU, W4ZDP7_STRPU, W4ZJ99_STRPU, W4ZJB7_STRPU -> Immunoglobulin binding, and FCERI mediated MAPK activation
W4XA41_STRPU, W4XFA4_STRPU, W4XG67_STRPU, W4XGD2_STRPU, W4XH66_STRPU, W4XK44_STRPU, W4XK68_STRPU, W4XPZ7_STRPU, W4Y1T3_STRPU, W4Y3H7_STRPU, W4Y6Q8_STRPU, W4Y6Y2_STRPU, W4Y8A8_STRPU, W4YAX1_STRPU, W4YD46_STRPU, W4YF15_STRPU, W4YGY6_STRPU, W4YN46_STRPU, W4YPK3_STRPU, W4YQP9_STRPU, W4YV41_STRPU, W4YWE6_STRPU, W4YX25_STRPU, W4Z005_STRPU, W4Z408_STRPU, W4Z5X6_STRPU, W4Z6N7_STRPU, W4Z8R9_STRPU, W4ZBN3_STRPU, W4ZDP7_STRPU, W4ZJ99_STRPU, W4ZJB7_STRPU -> Immunoglobulin binding, and FCERI mediated MAPK activation
W4XA41_STRPU, W4XFA4_STRPU, W4XG67_STRPU, W4XH66_STRPU, W4XPZ7_STRPU, W4Y1T3_STRPU, W4Y3H7_STRPU, W4Y6Q8_STRPU, W4Y8A8_STRPU, W4YAX1_STRPU, W4YD46_STRPU, W4YF15_STRPU, W4YGY6_STRPU, W4YN46_STRPU, W4Z005_STRPU, W4Z408_STRPU, W4Z5X6_STRPU, W4Z8R9_STRPU, W4ZBN3_STRPU, W4ZDP7_STRPU, W4ZJ99_STRPU -> Immunoglobulin binding, and FCERI mediated MAPK activation
W4XFA4_STRPU, W4XH66_STRPU, W4Y1T3_STRPU, W4Y3H7_STRPU, W4Y8A8_STRPU, W4YAX1_STRPU, W4YD46_STRPU, W4YF15_STRPU, W4Z5X6_STRPU, W4Z8R9_STRPU, W4ZDP7_STRPU -> Immunoglobulin binding, and FCERI mediated MAPK activation
W4XFA4_STRPU, W4Y1T3_STRPU, W4Y3H7_STRPU, W4Z8R9_STRPU, W4ZDP7_STRPU -> Immunoglobulin binding, and FCERI mediated MAPK activation
UBIQP_STRPU, W4XBJ4_STRPU, W4XMJ9_STRPU, W4XMK0_STRPU, W4XTQ2_STRPU, W4XXQ4_STRPU, W4YEG4_STRPU, W4YKM7_STRPU, W4YL39_STRPU, W4YM44_STRPU, W4YMK2_STRPU, W4YS13_STRPU, W4YUP5_STRPU, W4Z2B6_STRPU, W4Z3F1_STRPU, W4Z653_STRPU, W4ZBE3_STRPU -> Ubiquitin conjugating enzyme activity, and Ubiquitin activating enzyme activity
W4XA41_STRPU, W4Y6Q8_STRPU, W4YN46_STRPU, W4Z005_STRPU, W4Z408_STRPU, W4ZJ99_STRPU -> Immunoglobulin binding, and FCERI mediated MAPK activation
UBIQP_STRPU, W4XBJ4_STRPU, W4XMJ9_STRPU, W4XMK0_STRPU, W4XTQ2_STRPU, W4YEG4_STRPU, W4YKM7_STRPU, W4YS13_STRPU, W4YUP5_STRPU, W4Z2B6_STRPU, W4Z3F1_STRPU, W4ZBE3_STRPU -> Ubiquitin activating enzyme activity, and Ubiquitin-conjugating enzyme E2, catalytic domain homologues
W4Y6Y2_STRPU, W4YPK3_STRPU, W4YV41_STRPU, W4YWE6_STRPU, W4YX25_STRPU, W4Z6N7_STRPU, W4ZJB7_STRPU -> Immunoglobulin binding, and FCERI mediated MAPK activation
W4XA38_STRPU, W4XCA6_STRPU, W4XJ98_STRPU, W4Y8S0_STRPU, W4YCZ9_STRPU, W4YFY9_STRPU, W4YLC8_STRPU, W4YLZ6_STRPU, W4Z7W7_STRPU, W4ZBJ7_STRPU -> Immunoglobulin binding, and DDE transposase sub-family
W4XA38_STRPU, W4XJ98_STRPU, W4YCZ9_STRPU, W4YLC8_STRPU, W4Z7W7_STRPU -> Immunoglobulin binding, and DDE transposase sub-family
UBIQP_STRPU, W4XBJ4_STRPU, W4XMJ9_STRPU, W4YS13_STRPU, W4Z2B6_STRPU, W4ZBE3_STRPU -> Mixed, incl. Ubiquitin activating enzyme activity, and Ubiquitin conjugating enzyme complex
W4XEY4_STRPU, W4XJ97_STRPU, W4XST4_STRPU, W4XYP9_STRPU, W4Y1S5_STRPU, W4YP33_STRPU -> Immunoglobulin binding, and FCERI mediated MAPK activation
W4XEC1_STRPU, W4XK70_STRPU, W4XKK8_STRPU, W4XR47_STRPU, W4XSN2_STRPU, W4XVX2_STRPU, W4XXK4_STRPU, W4Y1Z8_STRPU, W4Y5W6_STRPU, W4Y6K0_STRPU, W4YBQ1_STRPU, W4YBX9_STRPU, W4YCW4_STRPU, W4YE18_STRPU, W4YF23_STRPU, W4YF90_STRPU, W4YFS3_STRPU, W4YI99_STRPU, W4YR34_STRPU, W4YRG6_STRPU, W4YSK7_STRPU, W4YUY4_STRPU, W4YWZ9_STRPU, W4YX22_STRPU, W4YXT7_STRPU, W4Z4J3_STRPU, W4Z4R2_STRPU, W4Z6F3_STRPU, W4Z8G1_STRPU, W4ZBC8_STRPU, W4ZBW4_STRPU, W4ZH04_STRPU, W4ZJ77_STRPU -> DDE transposase sub-family
W4XK70_STRPU, W4XR47_STRPU, W4XXK4_STRPU, W4YBQ1_STRPU, W4YCW4_STRPU, W4YE18_STRPU, W4YF23_STRPU, W4YFS3_STRPU, W4YI99_STRPU, W4YR34_STRPU, W4YRG6_STRPU, W4YSK7_STRPU, W4YWZ9_STRPU, W4YXT7_STRPU, W4Z4J3_STRPU, W4Z4R2_STRPU, W4Z6F3_STRPU, W4ZBW4_STRPU, W4ZH04_STRPU -> DDE transposase sub-family
W4YBQ1_STRPU, W4YCW4_STRPU, W4YFS3_STRPU, W4YRG6_STRPU, W4YSK7_STRPU, W4YXT7_STRPU, W4Z4J3_STRPU, W4Z4R2_STRPU, W4Z6F3_STRPU, W4ZBW4_STRPU, W4ZH04_STRPU -> DDE transposase sub-family
W4YBQ1_STRPU, W4YCW4_STRPU, W4Z4R2_STRPU, W4Z6F3_STRPU, W4ZBW4_STRPU -> Immunoglobulin binding, and DDE transposase sub-family
